Organism: Entomobacter blattae G55GP, genome GCF_014672835.1 (Alphaproteobacteria); 11 of 21 orthologous groups of one pathway present.

- TufA, Translation elongation factor EF-Tu, a GTPase (COG0050): JGUZn3_RS00305 (WP_203413821.1, 396 aa)
- Pth, Peptidyl-tRNA hydrolase (COG0193; EC 3.1.1.29): JGUZn3_RS03520 (WP_203414344.1, 191 aa)
- PrfA, Protein chain release factor RF1 (COG0216): JGUZn3_RS09685 (WP_203413319.1, 352 aa)
- Efp, Translation elongation factor P (EF-P)/translation initiation factor 5A (eIF-5A) (COG0231): JGUZn3_RS09165 (WP_203413231.1, 188 aa)
- Tsf, Translation elongation factor EF-Ts (COG0264): JGUZn3_RS06980 (WP_203412852.1, 301 aa)
- InfC, Translation initiation factor IF-3 (COG0290): JGUZn3_RS11940 (WP_203414931.1, 173 aa)
- InfA, Translation initiation factor IF-1 (COG0361): JGUZn3_RS07240 (WP_203412899.1, 72 aa)
- FusA, Translation elongation factor EF-G, a GTPase (COG0480): JGUZn3_RS08285 (WP_238996790.1, 693 aa)
- InfB, Translation initiation factor IF-2, a GTPase (COG0532): JGUZn3_RS02250 (WP_203414137.1, 932 aa)
- PrfB, Protein chain release factor PrfB (COG1186): JGUZn3_RS01370 (WP_203414000.1, 376 aa)
- PrfC, Peptide chain release factor RF-3 (COG4108): JGUZn3_RS07370 (WP_203412921.1, 511 aa)
Not found in this genome: SUI1 (COG0023), SUI2 (COG1093), GCD2 (COG1184), eRF1 (COG1503), GCD7 (COG1601), TIF6 (COG1976), EFB1 (COG2092), SelB (COG3276), TEF1 (COG5256), GCD11 (COG5257)

Pathway or system: Translation factors.
